A KEGG organism pathway
Organism: Eurytemora carolleeae (Eukaryotes > Animals > other Arthropods > Crustaceans)
Derived from the reference map by orthology, which does not show that the pathway is active here.

## Interactions and regulation (reference wiring, genes placed by orthology)
* 111708763 [HGS]/111710628 [HGS] binds 111696446 [TSG101]/111698369 [TSG101].
* 111705552 [TRPO3] binds Cpsf6/111717204 [CPSF6_7].
* Cpsf6/111717204 [CPSF6_7] binds 111705552 [TRPO3].
* Ran/111713246 [RAN] binds emb.
* Cdk9 phosphorylates Nelf-A/NELF-B/TH1 and spt4/Spt5.

## Genes
* BicD (111713322): protein bicaudal D [K18739]
* 111699293: deoxynucleoside triphosphate triphosphohydrolase SAMHD1 [K22544; EC 3.1.5.-]
* 111716381: deoxynucleoside triphosphate triphosphohydrolase SAMHD1 [K22544; EC 3.1.5.-]
* 111709812: PC4 and SFRS1-interacting protein [K25057]
* 111713893: hepatoma-derived growth factor-related protein 2 [K25057]
* 111714694: hepatoma-derived growth factor-related protein 2 [K25057]
* 111705713: peptidyl-prolyl cis-trans isomerase NIMA-interacting 1 [K09578; EC 5.2.1.8]
* Snr1 (111711875): SWI/SNF-related matrix-associated actin-dependent regulator of chromatin subfamily B member 1 [K11648]
* Cpsf6 (111701824): cleavage and polyadenylation specificity factor subunit 6 [K14398]
* 111717204: cleavage and polyadenylation specificity factor subunit 6 [K14398]
* 111705552: transportin-3 isoform X1 [K15436]
* 111717028: E3 SUMO-protein ligase RanBP2 isoform X1 [K12172; EC 2.3.2.-]
* nej (111704063): CREB-binding protein isoform X1 [K04498; EC 2.3.1.48]
* Gcn5 (111712946): histone acetyltransferase KAT2A [K06062; EC 2.3.1.48]
* 111716594: histone acetyltransferase KAT2B [K06062; EC 2.3.1.48]
* 111717292: transcription initiation factor TFIID subunit 1 [K06062; EC 2.3.1.48]
* Cdk9 (111698415): cyclin-dependent kinase 9 [K02211; EC 2.7.11.22, 2.7.11.23]
* 111699115: serine/arginine repetitive matrix protein 1 [K15188]
* Su(Tpl) (111695146): RNA polymerase II elongation factor ELL [K15183]
* Nelf-A (111701414): negative elongation factor A [K15179]
* NELF-B (111712348): negative elongation factor B [K15180]
* TH1 (111702853): negative elongation factor D [K15181]
* spt4 (111701779): transcription elongation factor SPT4-A [K15171]
* Spt5 (111710053): transcription elongation factor SPT5 [K15172]
* emb (111708328): exportin-1 [K14290]
* Ran (111694848): GTP-binding nuclear protein Ran [K07936]
* 111713246: GTP-binding nuclear protein Ran [K07936]
* 111698254: furin-like protease 2 [K01349; EC 3.4.21.75]
* 111700110: furin-like protease kpc-1 [K01349; EC 3.4.21.75]
* 111700479: furin-like protease kpc-1 isoform X1 [K01349; EC 3.4.21.75]
* 111708112: furin-like protease kpc-1 isoform X1 [K01349; EC 3.4.21.75]
* 111708763: hepatocyte growth factor-regulated tyrosine kinase substrate [K12182]
* 111710628: hepatocyte growth factor-regulated tyrosine kinase substrate [K12182]
* 111696446: tumor susceptibility gene 101 protein [K12183]
* 111698369: tumor susceptibility gene 101 protein [K12183]
* 111707518: charged multivesicular body protein 6-A [K12195]
* shrb (111699369): charged multivesicular body protein 4b-like [K12194]
* 111697434: programmed cell death 6-interacting protein-like [K12200]
* Vps4 (111717993): vacuolar protein sorting-associated protein 4B [K12196]

Name of this pathway: Viral life cycle - HIV-1 - Eurytemora carolleeae
KEGG pathway eaf03250
Class: Genetic Information Processing > Information processing in viruses
